Organism: Carboxydothermus hydrogenoformans Z-2901, genome GCF_000012865.1 (Clostridia); 5 of 11 orthologous groups of one pathway present.

- Gdh, Glucose 1-dehydrogenase (COG1063; EC 1.1.1.47): CHY_RS06070 (WP_011344217.1, 345 aa)
  (1) D-glucose + NADP(+) = D-glucono-1,5-lactone + NADPH + H(+). (2) D-glucose + NAD(+) = D-glucono-1,5-lactone + NADH + H(+)
- CutA, Glyceraldehyde dehydrogenase large chain (COG1529; EC 1.2.99.8): CHY_RS13455 (WP_041537629.1, 421 aa), CHY_RS13460 (WP_041537630.1, 333 aa)
  D-glyceraldehyde + A + H2O = (R)-glycerate + AH2 + H(+)
- CutB, Glyceraldehyde dehydrogenase medium chain (COG1319; EC 1.2.99.8): CHY_RS03105 (WP_011343621.1, 286 aa)
  D-glyceraldehyde + A + H2O = (R)-glycerate + AH2 + H(+)
- CutC, Glyceraldehyde dehydrogenase small chain (COG2080; EC 1.2.99.8): CHY_RS03110 (WP_011343622.1, 155 aa)
  D-glyceraldehyde + A + H2O = (R)-glycerate + AH2 + H(+)
- GarK, Glycerate 2-kinase (COG1929; EC 2.7.1.165): CHY_RS05905 (WP_011344178.1, 384 aa)
  (R)-glycerate + ATP = (2R)-2-phosphoglycerate + ADP + H(+)
Not found in this genome: Gld (COG2303), Gnl (COG3386), GntK (COG3265), GntF (COG1070), Gad (COG4948), GckA (COG2379)

Pathway or system: Non-phosphorylated Entner-Doudoroff pathway.
